Organism: Neisseria subflava NJ9703
Category: Metabolite Pathway / Metabolic
Propagated by homology from SMP0000834

Description:
This pathway shows the biosynthesis of methionine, which is an energy-costly process. Lysine biosynthesis produces L-Aspartate-semialdehyde, which later on is catalyzed to L-homoserine by bifunctional aspartokinase (also named homoserine dehydrogenase) 1 and 2. Homoserine is then activated by O-succinylation to form O-succinyl-L-homoserine via homoserine O-succinyltransferase (metA). Combining with L-cysteine, O-succinyl-L-homoserine form L-cystathionine and succinic acid by cystathionine gamma-synthase (metB). Cleavage of L-cystathionine by cystathionine beta-lyase (metC) or Protein MalY(as ) generates two small molecules: homocysteine and 2-aminoprop-2-enoate. Methionine synthase(MetH) or 5-methyltetrahydropteroyltriglutamate--homocysteine methyltransferase(MetE) will catalyzehomocysteine to form the final product: methionine. In E.coli, MetH can only function with existence of cobalamin (Vitamin B12), which can be available in the guy; without cobalamin, MetE will not be repressed so that it will catalyze the methionine. Methionine can be transported out of cell (into periplasmic space) by leucine efflux transporter.

Compounds and other labels in the diagram:
2-aminoprop-2-enoate; Homocysteine; L-Aspartate-semialdehyde; L-Cystathionine; L-Cysteine; L-Homoserine; L-Methionine;  N5-methyl--tetrahydropteroyl tri-L-glutamate; NADP; NADPH; O-succinyl-L-homoserine; S-Methylmethionine; Succinic acid; Succinyl-CoA; Tetrahydropteroyltri-L-glutamate; ubiquinone

Reactions among these elements:
1. Homocysteine + S-Methylmethionine <=> 2 L-Methionine + Hydrogen Ion; catalyst: homocysteine S-methyltransferase

Pathway: Methionine Biosynthesis (SMP0394705)